Target: GAGE2D
Organism: Homo sapiens
Evidence: text mining, prediction, high-throughput screens or automatic expansion of pathway diagrams; not curated as such by hand
Identifier: Q9UEU5
Protein name: G antigen 2D

Text-mined or predicted regulation:
Transcription factors without a cited paper, each regulates transcription of GAGE2D: EP300, FOSL2, FOXA1, FOXA2, GATA2, HDAC2, HEY1, HNF4A, HNF4G, JUND, RXRA, SP1, TAL1, TCF4, USF1 [ENCODE-distal]